# Phosphoserine aminotransferase (Psat1, UniProt Q99K85)

Organism: Mus musculus
EC: 2.6.1.52

## Reactions catalysed
Phosphohydroxypyruvic acid + L-Glutamic acid <=> Phosphoserine + Oxoglutaric acid

## Function
Catalyzes the reversible conversion of 3-phosphohydroxypyruvate to phosphoserine and of 3-hydroxy-2-oxo-4-phosphonooxybutanoate to phosphohydroxythreonine.